# RNA processing > RNA modification > histidine-tRNA maturation

Organism: Oropetium thomaeum
Source: MapMan bin assignment (PLAZA 5.0)

RNA processing > RNA modification > histidine-tRNA maturation > histidine-tRNA guanylyltransferase (ICA) (1):
Ot_Chr10_g23996

Identifier: 16.5.10
Parent bin: RNA processing > RNA modification
Child terms with annotated genes: RNA processing > RNA modification > histidine-tRNA maturation > histidine-tRNA guanylyltransferase (ICA) (1)
